Organism: Falco tinnunculus. Proteins placed by automatic annotation (unreviewed entries).

Sub-pathway: AMP from adenine
Step 1 of 1: adenine phosphoribosyltransferase (EC 2.4.2.7). Genes: ENSFTIG00000006299.1 (A0A8C4U9Y4)
  AMP + diphosphate = 5-phospho-alpha-D-ribose 1-diphosphate + adenine [RHEA:16609]

Sub-pathway: AMP from adenosine
Step 1 of 1: adenosine kinase (EC 2.7.1.20). Genes: ENSFTIG00000010374.1 (A0A8C4UNG0)
  adenosine + ATP = AMP + ADP + H(+) [RHEA:20824]

Pathway: AMP biosynthesis via salvage pathway (purine metabolism) in Falco tinnunculus.
